Organism: Pseudomonas saponiphila. Proteins placed by automatic annotation (unreviewed entries).

Member: ethanolamine ammonia-lyase (EC 4.3.1.7). Genes: eutC (SAMN05216178_0552, A0A1H4JKQ5), eutB (SAMN05216178_0553, A0A1H4JKS6)
  ethanolamine = acetaldehyde + NH4(+) [RHEA:15313]

Pathway: ethanolamine degradation (amine and polyamine degradation) in Pseudomonas saponiphila.
